A KEGG organism pathway
Organism: Polypterus senegalus (gray bichir) (Eukaryotes > Animals > Fishes > other Actinopterygii)
The steps and any description are KEGG's general ones. This genome's genes are matched to them by orthology.

## Interactions and regulation (reference wiring, genes placed by orthology)
* 120534870 [CDH1]/120535420 [CDH1] activates ctnnb1.
* ctnnb1 is linked to ctnna2/ctnna1/120514561 [CTNNA] and arhgap10 (relation type not given).
* arhgap10 activates 120516562 [ACTB_G1] group (120516562 [ACTB_G1], 120516655 [ACTB_G1], 120517690 [ACTB_G1], 120521604 [ACTB_G1], 120531406 [ACTB_G1], 120531407 [ACTB_G1], 120542490 [ACTB_G1]).
* cbl ubiquitinates met.
* met phosphorylates gab1.
* gab1 activates pik3r3b group (pik3r3b, pik3r1, pik3r2, pik3cd, pik3cb, pik3ca, 120525111 [PIK3CA_B_D]) and crk/crkl.
* pik3r3b group activates cdc42/120535673 [CDC42].
* cdc42/120535673 [CDC42] activates 120529034 [WASL].
* 120529034 [WASL] activates arpc5b group (arpc5b, arpc5lb, arpc4l, arpc3, arpc1a, arpc1b, arpc2, 120530790 [ACTR3], 120539734 [ARPC3], zgc:86896).
* arpc5b group activates 120516562 [ACTB_G1] group.
* crk/crkl activates dock1.
* dock1 activates 120542171 [RAC1].
* 120542171 [RAC1] activates wasf1/wasf2.
* wasf1/wasf2 activates arpc5b group.
* src activates hcls1/120526111 [CTTN] and 120515784 [PTK2].
* hcls1/120526111 [CTTN] activates dnm1a/dnm2a.
* 120515784 [PTK2] activates bcar1.
* bcar1 phosphorylates 120540672 [PXN].
* 120540672 [PXN] activates 120516562 [ACTB_G1] group.
* 120530689 [FN1] activates itga5/itgb1a.
* itga5/itgb1a activates ilk.
* ilk phosphorylates 120540672 [PXN].
* elmo1/elmo2/elmo3 activates dock1.
* rhoaa group (rhoaa, 120525195 [RHOA], 120525682 [RHOA], 120540437 [RHOA]) activates 120516562 [ACTB_G1] group.
* vcla activates 120516562 [ACTB_G1] group.

## Genes
* 120525111: phosphatidylinositol-4,5-bisphosphate 3-kinase catalytic subunit alpha/beta/delta [K00922; EC 2.7.1.153]
* pik3cd (120530839): phosphatidylinositol 4,5-bisphosphate 3-kinase catalytic subunit delta isoform [K00922; EC 2.7.1.153]
* pik3cb (120530887): phosphatidylinositol 4,5-bisphosphate 3-kinase catalytic subunit beta isoform [K00922; EC 2.7.1.153]
* pik3ca (120532592): phosphatidylinositol 4,5-bisphosphate 3-kinase catalytic subunit alpha isoform [K00922; EC 2.7.1.153]
* dnm1a (120535095): dynamin 1/3 [K01528; EC 3.6.5.5]
* ctnnb1 (120516099): catenin beta-1 isoform X1 [K02105]
* pik3r3b (120514216): phosphoinositide-3-kinase, regulatory subunit 3b (gamma) isoform X1 [K02649]
* pik3r1 (120532558): phosphatidylinositol 3-kinase regulatory subunit alpha isoform X1 [K02649]
* pik3r2 (120537570): phosphatidylinositol 3-kinase regulatory subunit beta [K02649]
* 120542171: Ras-related C3 botulinum toxin substrate 1 [K04392]
* cdc42 (120530955): cell division control protein 42 homolog isoform X1 [K04393]
* 120535673: cell division control protein 42 homolog [K04393]
* crk (120531592): adapter molecule crk isoform X1 [K04438]
* crkl (120540922): crk-like protein [K04438]
* 120525195: Ras homolog gene family, member A [K04513]
* 120525682: Ras homolog gene family, member A [K04513]
* 120540437: Ras homolog gene family, member A [K04513]
* rhoaa (120543183): rho-related GTP-binding protein RhoA-A [K04513]
* clta (120532355): clathrin light chain A [K04644]
* cltb (120541933): clathrin light chain B [K04645]
* 120531527: clathrin heavy chain [K04646]
* cltcl1 (120540612): clathrin heavy chain [K04646]
* cbl (120535976): E3 ubiquitin-protein ligase CBL [K04707; EC 2.3.2.27]
* met (120534110): hepatocyte growth factor receptor [K05099; EC 2.7.10.1]
* 120534870: cadherin-4-like [K05689]
* 120535420: B-cadherin-like [K05689]
* 120514561: catenin alpha [K05691]
* ctnna2 (120527892): catenin alpha [K05691]
* ctnna1 (120542841): catenin alpha [K05691]
* 120516562: actin, cytoplasmic 2-like isoform X1 [K05692]
* 120516655: actin, cytoplasmic 2-like [K05692]
* 120517690: actin, cytoplasmic type 5 [K05692]
* 120521604: actin, cytoplasmic 2-like isoform X1 [K05692]
* 120531406: actin, cytoplasmic 2-like [K05692]
* 120531407: actin, cytoplasmic 3-like [K05692]
* 120542490: actin, cytoplasmic 2 [K05692]
* vcla (120541689): vinculin [K05700]
* src (120514252): proto-oncogene tyrosine-protein kinase Src isoform X1 [K05704; EC 2.7.10.2]
* 120530689: fibronectin-like [K05717]
* itgb1a (120529621): integrin beta-1a isoform X1 [K05719]
* 120515784: focal adhesion kinase 1 [K05725; EC 2.7.10.2]
* bcar1 (120535285): breast cancer anti-estrogen resistance 1 [K05726]
* wasf2 (120518140): WAS protein family, member 2 [K05748]
* wasf1 (120525539): WAS protein family, member 1 [K05753]
* arpc5b (120514288): actin related protein 2/3 complex, subunit 5 [K05754]
* arpc5lb (120535104): actin related protein 2/3 complex, subunit 5 [K05754]
* arpc4l (120534227): actin related protein 2/3 complex, subunit 4 [K05755]
* 120539734: actin related protein 2/3 complex, subunit 3 [K05756]
* arpc3 (120540956): actin related protein 2/3 complex, subunit 3 [K05756]
* zgc:86896 (120517382): actin related protein 2/3 complex, subunit 1A/1B [K05757]
* arpc1a (120542246): actin related protein 2/3 complex, subunit 1A/1B [K05757]
* arpc1b (120542287): actin related protein 2/3 complex, subunit 1A/1B [K05757]
* arpc2 (120531208): actin related protein 2/3 complex, subunit 2 [K05758]
* 120540672: paxillin [K05760]
* 120526111: cortactin [K06106]
* hcls1 (120539604): cortactin [K06106]
* ilk (120523078): integrin-linked kinase [K06272; EC 2.7.11.1]
* cav1 (120534109): caveolin 1 [K06278]
* shc1 (120528097): SHC-transforming protein 1 isoform X1 [K06279]
* itga5 (120524958): integrin alpha-5 [K06484]
* gab1 (120527106): GRB2-associated-binding protein 1 [K09593]
* elmo1 (120516145): engulfment and cell motility protein 1 [K12366]
* cav2 (120534108): caveolin 2 [K12958]
* cav4b (120542928): caveolin 2 [K12958]
* cav3 (120541479): caveolin 3 [K12959]
* 120543099: caveolin 3 [K12959]
* dock1 (120542226): dedicator of cytokinesis protein 1 [K13708]
* mad2l2 (120531009): mitotic spindle assembly checkpoint protein MAD2B [K13728]
* arhgap10 (120527130): Rho GTPase-activating protein 10 [K13736]
* 120536624: septin 1 [K13737]
* 120526086: CD2-associated protein [K13738]
* 120531789: Rho guanine nucleotide exchange factor 26 [K13744]
* 120517236: septin 3/9/12 [K16938]
* sept3 (120537043): septin 3/9/12 [K16938]
* septin12 (120543419): septin 3/9/12 [K16938]
* 120532637: septin 6/8/11 [K16939]
* septin6 (120537279): septin 6/8/11 [K16939]
* septin8a (120543265): septin 6/8/11 [K16939]
* 120538015: septin 2 [K16942]
* zgc:63587 (120540661): septin 2 [K16942]
* shc2 (120537706): SHC-transforming protein 2 isoform X1 [K17447]
* shc3 (120532944): SHC-transforming protein 3 isoform X1 [K17448]
* 120539955: SHC-transforming protein 1-like isoform X1 [K17449]
* 120530790: actin-related protein 3-B [K18584]
* elmo2 (120543502): engulfment and cell motility protein 2 [K18985]
* elmo3 (120535400): engulfment and cell motility protein 3 [K19241]
* dnm2a (120541146): dynamin 2 [K23484; EC 3.6.5.5]
* 120529034: neural Wiskott-Aldrich syndrome protein [K23612]

Name of this pathway: Bacterial invasion of epithelial cells - Polypterus senegalus (gray bichir)
KEGG pathway psex05100
Class: Human Diseases > Infectious disease: bacterial

Many pathogenic bacteria can invade phagocytic and non-phagocytic cells and colonize them intracellularly, then become disseminated to other cells. Invasive bacteria induce their own uptake by non-phagocytic host cells (e.g. epithelial cells) using two mechanisms referred to as zipper model and trigger model. Listeria, Staphylococcus, Streptococcus, and Yersinia are examples of bacteria that enter using the zipper model. These bacteria express proteins on their surfaces that interact with cellular receptors, initiating signalling cascades that result in close apposition of the cellular membrane around the entering bacteria. Shigella and Salmonella are the examples of bacteria entering cells using the trigger model. These bacteria use type III secretion systems to inject protein effectors that interact with the actin cytoskeleton.
